A KEGG organism pathway
Organism: Thalassococcus sp. S3 (Prokaryotes > Bacteria > Alphaproteobacteria > Thalassococcus)
Projected from a reference pathway through KEGG orthologs, so not all of it need apply to this organism.

## Genes
  CFI11_21105: 16S ribosomal RNA [K01977]
  CFI11_21090: 23S ribosomal RNA [K01980]
  rrf (CFI11_21085): 5S ribosomal RNA [K01985]
  CFI11_05860: 30S ribosomal protein S1 [K02945]
  rpsB (CFI11_12070): 30S ribosomal protein S2 [K02967]
  CFI11_02615: 30S ribosomal protein S3 [K02982]
  CFI11_06540: 30S ribosomal protein S4 [K02986]
  CFI11_02675: 30S ribosomal protein S5 [K02988]
  CFI11_13820: 30S ribosomal protein S6 [K02990]
  CFI11_02555: 30S ribosomal protein S7 [K02992]
  rpsH (CFI11_02660): 30S ribosomal protein S8 [K02994]
  CFI11_10845: 30S ribosomal protein S9 [K02996]
  CFI11_02575: 30S ribosomal protein S10 [K02946]
  CFI11_02720: 30S ribosomal protein S11 [K02948]
  CFI11_02550: 30S ribosomal protein S12 [K02950]
  CFI11_02715: 30S ribosomal protein S13 [K02952]
  CFI11_02655: 30S ribosomal protein S14 [K02954]
  CFI11_21450: 30S ribosomal protein S15 [K02956]
  CFI11_01685: 30S ribosomal protein S16 [K02959]
  CFI11_02635: 30S ribosomal protein S17 [K02961]
  rpsR (CFI11_13825): 30S ribosomal protein S18 [K02963]
  CFI11_02605: 30S ribosomal protein S19 [K02965]
  CFI11_01005: 30S ribosomal protein S20 [K02968]
  rpsU (CFI11_20200): 30S ribosomal protein S21 [K02970]
  CFI11_02470: 50S ribosomal protein L1 [K02863]
  CFI11_02600: 50S ribosomal protein L2 [K02886]
  CFI11_02580: 50S ribosomal protein L3 [K02906]
  CFI11_02585: 50S ribosomal protein L4 [K02926]
  CFI11_02650: 50S ribosomal protein L5 [K02931]
  CFI11_02665: 50S ribosomal protein L6 [K02933]
  CFI11_13830: 50S ribosomal protein L9 [K02939]
  CFI11_02475: 50S ribosomal protein L10 [K02864]
  rplK (CFI11_02465): 50S ribosomal protein L11 [K02867]
  CFI11_02480: 50S ribosomal protein L7/L12 [K02935]
  CFI11_10840: 50S ribosomal protein L13 [K02871]
  CFI11_02640: 50S ribosomal protein L14 [K02874]
  CFI11_02700: 50S ribosomal protein L15 [K02876]
  CFI11_02620: 50S ribosomal protein L16 [K02878]
  CFI11_02730: 50S ribosomal protein L17 [K02879]
  CFI11_02670: 50S ribosomal protein L18 [K02881]
  CFI11_01665: 50S ribosomal protein L19 [K02884]
  CFI11_04040: 50S ribosomal protein L20 [K02887]
  rplU (CFI11_12140): 50S ribosomal protein L21 [K02888]
  CFI11_02610: 50S ribosomal protein L22 [K02890]
  CFI11_02590: 50S ribosomal protein L23 [K02892]
  CFI11_02645: 50S ribosomal protein L24 [K02895]
  CFI11_05925: 50S ribosomal protein L25/general stress protein Ctc [K02897]
  CFI11_12135: 50S ribosomal protein L27 [K02899]
  CFI11_07255: 50S ribosomal protein L28 [K02902]
  CFI11_02630: 50S ribosomal protein L29 [K02904]
  CFI11_02680: 50S ribosomal protein L30 [K02907]
  CFI11_01660: 50S ribosomal protein L31 [K02909]
  CFI11_10200: 50S ribosomal protein L32 [K02911]
  rpmG (CFI11_17025): 50S ribosomal protein L33 [K02913]
  CFI11_02850: 50S ribosomal protein L34 [K02914]
  CFI11_04045: 50S ribosomal protein L35 [K02916]
  CFI11_04015: 50S ribosomal protein L36 [K02919]

The pathway described above: Ribosome - Thalassococcus sp. S3
KEGG pathway thaa03010
Class: Genetic Information Processing > Translation
